A KEGG organism pathway
Organism: Phytohabitans flavus (Prokaryotes > Bacteria > Actinomycetota > Phytohabitans)
Derived from the reference map by orthology, which does not show that the pathway is active here.

Reaction sequence 1:
(1) Pyruvate => (S)-2-Acetolactate. (S)-2-Acetolactate + CO2 <=> 2 Pyruvate (R00226, EC 2.2.1.6). Catalysed by acetolactate synthase I/II/III large subunit: ilvB_3 (Pflav_052750), ilvB_1 (Pflav_021350), Pflav_043100, ilvB_4 (Pflav_085080); acetolactate synthase I/III small subunit: ilvH (Pflav_085090).
(2) (S)-2-Acetolactate <=> 3-Hydroxy-3-methyl-2-oxobutanoic acid (R05071, EC 1.1.1.86). Catalysed by ketol-acid reductoisomerase: ilvC (Pflav_085100).
(3) 3-Hydroxy-3-methyl-2-oxobutanoic acid <=> (R)-2,3-Dihydroxy-3-methylbutanoate. (R)-2,3-Dihydroxy-3-methylbutanoate + NADP+ <=> 3-Hydroxy-3-methyl-2-oxobutanoic acid + NADPH + H+ (R04440, EC 1.1.1.86). Catalysed by ketol-acid reductoisomerase: ilvC.
  Alternative to steps 2-3: (S)-2-Acetolactate => (R)-2,3-Dihydroxy-3-methylbutanoate. (R)-2,3-Dihydroxy-3-methylbutanoate + NADP+ <=> (S)-2-Acetolactate + NADPH + H+ (R04439, EC 1.1.1.86). Catalysed by ketol-acid reductoisomerase: ilvC.
(4) (R)-2,3-Dihydroxy-3-methylbutanoate => 3-Methyl-2-oxobutanoic acid. (R)-2,3-Dihydroxy-3-methylbutanoate <=> 3-Methyl-2-oxobutanoic acid + H2O (R04441, EC 4.2.1.9). Catalysed by dihydroxy-acid dehydratase: ilvD_2 (Pflav_085060).
(5) 3-Methyl-2-oxobutanoic acid => L-Valine. L-Valine + 2-Oxoglutarate <=> 3-Methyl-2-oxobutanoic acid + L-Glutamate (R01214, EC 2.6.1.42). Catalysed by branched-chain amino acid aminotransferase: ilvE2 (Pflav_025360), Pflav_085170.
(6) New starting compound: 2-Oxobutanoate => (S)-2-Aceto-2-hydroxybutanoate. Pyruvate + 2-Oxobutanoate <=> (S)-2-Aceto-2-hydroxybutanoate + CO2 (R08648, EC 2.2.1.6). Catalysed by acetolactate synthase I/II/III large subunit: ilvB_3, ilvB_1, Pflav_043100, ilvB_4; acetolactate synthase I/III small subunit: ilvH.
(7) (S)-2-Aceto-2-hydroxybutanoate <=> (R)-3-Hydroxy-3-methyl-2-oxopentanoate (R05069, EC 1.1.1.86). Catalysed by ketol-acid reductoisomerase: ilvC.
(8) (R)-3-Hydroxy-3-methyl-2-oxopentanoate <=> (R)-2,3-Dihydroxy-3-methylpentanoate. (R)-2,3-Dihydroxy-3-methylpentanoate + NADP+ <=> (R)-3-Hydroxy-3-methyl-2-oxopentanoate + NADPH + H+ (R05068, EC 1.1.1.86). Catalysed by ketol-acid reductoisomerase: ilvC.
(9) (R)-2,3-Dihydroxy-3-methylpentanoate => (S)-3-Methyl-2-oxopentanoic acid. (R)-2,3-Dihydroxy-3-methylpentanoate <=> (S)-3-Methyl-2-oxopentanoic acid + H2O (R05070, EC 4.2.1.9). Catalysed by dihydroxy-acid dehydratase: ilvD_2.
(10) (S)-3-Methyl-2-oxopentanoic acid => L-Isoleucine. L-Isoleucine + 2-Oxoglutarate <=> (S)-3-Methyl-2-oxopentanoic acid + L-Glutamate (R02199, EC 2.6.1.42). Catalysed by branched-chain amino acid aminotransferase: ilvE2, Pflav_085170.

Reaction sequence 2:
(1) 3-Methyl-2-oxobutanoic acid + Acetyl-CoA => alpha-Isopropylmalate. alpha-Isopropylmalate + CoA <=> Acetyl-CoA + 3-Methyl-2-oxobutanoic acid + H2O (R01213, EC 2.3.3.13). Catalysed by 2-isopropylmalate synthase: leuA_1 (Pflav_068150), leuA_2 (Pflav_085200).
(2) alpha-Isopropylmalate <=> (2R,3S)-3-Isopropylmalate. alpha-Isopropylmalate <=> 2-Isopropylmaleate + H2O (R03968, EC 4.2.1.33). Catalysed by 3-isopropylmalate/(R)-2-methylmalate dehydratase large subunit: leuC (Pflav_085420); 3-isopropylmalate/(R)-2-methylmalate dehydratase small subunit: leuD (Pflav_085430). Then: (2R,3S)-3-Isopropylmalate <=> 2-Isopropylmaleate + H2O (R04001, EC 4.2.1.33). Catalysed by 3-isopropylmalate/(R)-2-methylmalate dehydratase large subunit: leuC; 3-isopropylmalate/(R)-2-methylmalate dehydratase small subunit: leuD.
(3) (2R,3S)-3-Isopropylmalate => 4-Methyl-2-oxopentanoate. (2R,3S)-3-Isopropylmalate + NAD+ <=> (2S)-2-Isopropyl-3-oxosuccinate + NADH + H+ (R04426, EC 1.1.1.85). Catalysed by 3-isopropylmalate dehydrogenase: leuB (Pflav_085160). Then: 4-Methyl-2-oxopentanoate + CO2 <=> (2S)-2-Isopropyl-3-oxosuccinate (R01652). Non-enzymatic.

Reaction sequence 3 (genes listed for only part of it):
(1) Pyruvate => (R)-2-Methylmalate. Reaction R07399. No gene is listed for this step.
(2) (R)-2-Methylmalate => 2-Methylmaleate. (R)-2-Methylmalate <=> 2-Methylmaleate + H2O (R03896, EC 4.2.1.35). Catalysed by 3-isopropylmalate/(R)-2-methylmalate dehydratase large subunit: leuC; 3-isopropylmalate/(R)-2-methylmalate dehydratase small subunit: leuD.
(3) 2-Methylmaleate => D-erythro-3-Methylmalate. 2-Methylmaleate + H2O <=> D-erythro-3-Methylmalate (R03898, EC 4.2.1.35). Catalysed by 3-isopropylmalate/(R)-2-methylmalate dehydratase large subunit: leuC; 3-isopropylmalate/(R)-2-methylmalate dehydratase small subunit: leuD.
(4) D-erythro-3-Methylmalate => 2-Oxobutanoate. 2-Oxobutanoate + CO2 + NADH + H+ <=> D-erythro-3-Methylmalate + NAD+ (R00994, EC 1.1.1.85). Catalysed by 3-isopropylmalate dehydrogenase: leuB.

Further reactions:
  L-Threonine => 2-Oxobutanoate. L-Threonine <=> 2-Oxobutanoate + Ammonia (R00996, EC 4.3.1.19). Catalysed by threonine dehydratase: Pflav_049310, ilvA_2 (Pflav_062400), ilvA_1 (Pflav_044540).
  L-Leucine <=> 4-Methyl-2-oxopentanoate. L-Leucine + 2-Oxoglutarate <=> 4-Methyl-2-oxopentanoate + L-Glutamate (R01090, EC 2.6.1.42). Catalysed by branched-chain amino acid aminotransferase: ilvE2, Pflav_085170.

The pathway described above: Valine, leucine and isoleucine biosynthesis - Phytohabitans flavus
KEGG pathway pfla00290
Class: Metabolism > Amino acid metabolism

Modules complete in this genome:
  Valine/isoleucine biosynthesis, pyruvate => valine / 2-oxobutanoate => isoleucine (M00019)
  Isoleucine biosynthesis, threonine => 2-oxobutanoate => isoleucine (M00570)
  Leucine biosynthesis, 2-oxoisovalerate => 2-oxoisocaproate (M00432)
